# Other glycan degradation - Xanthomonas prunicola
KEGG pathway xpr00511
Organism: Xanthomonas prunicola (Prokaryotes > Bacteria > other Gammaproteobacteria > Xanthomonas)
Derived from the reference map by orthology, which does not show that the pathway is active here.
Class: Metabolism > Glycan biosynthesis and metabolism

Genes:
  MUG10_03215: DUF4982 domain-containing protein [K01190; EC 3.2.1.23]
  MUG10_06615: DUF4982 domain-containing protein [K01190; EC 3.2.1.23]
  MUG10_16485: family 20 glycosylhydrolase [K12373; EC 3.2.1.52]
  MUG10_16480: glycoside hydrolase family 2 protein [K01192; EC 3.2.1.25]
  MUG10_16500: alpha-L-fucosidase [K01206; EC 3.2.1.51]
  MUG10_00105: glycoside hydrolase family 95 protein [K15923; EC 3.2.1.51]
  MUG10_16400: N(4)-(beta-N-acetylglucosaminyl)-L-asparaginase [K01444; EC 3.5.1.26]
  MUG10_03980: glycosyl hydrolase [K01201; EC 3.2.1.45]
